MapMan bin: Solute transport > channels > fluoride anion export channel (FEX)
Species: Davidia involucrata
Database: MapMan bin assignment (PLAZA 5.0)
Identifier: 24.3.16
Parent bin: Solute transport > channels

Genes assigned to this bin (1):
- Dinv27352
